Oxidative Phosphorylation in Aquimarina pacifica SW150
Subsystem of EMBL GEMs Aquimarina pacifica SW150, a genome-scale metabolic model of Aquimarina pacifica SW150. It holds 7 reactions and 12 genes.
The model file names no subsystems; reactions are grouped by the subsystem or pathway that their identifiers have in BiGG, VMH, KEGG or MetaCyc, so a group may be only a fragment of its pathway.

1. Cytochrome c oxidase, synechocystis (2 protons)
   4 H+ [cytosol] + 0.5 O2 [periplasm] + 2 Ferrocytochrome c6 [periplasm] -> 2 H+ [periplasm] + H2O [periplasm] + 2 Ferricytochrome c6 [periplasm]
   Genes: WP_025740995.1 and WP_025741011.1 and WP_025741012.1

2. Glycerol-3-phosphate dehydrogenase (ubiquinone-8)
   Glycerol 3-phosphate + Ubiquinone-8 -> Dihydroxyacetone phosphate + Ubiquinol-8  (cytosol)
   Genes: WP_025742423.1

3. Glycerol-3-phosphate dehydrogenase (menaquinone-8)
   Glycerol 3-phosphate + Menaquinone 8 -> Dihydroxyacetone phosphate + Menaquinol 8  (cytosol)
   Genes: WP_025742423.1

4. Glycerol-3-phosphate dehydrogenase (demethylmenaquinone-8), EC 1.1.99.5
   2-Demethylmenaquinone 8 + Glycerol 3-phosphate -> 2-Demethylmenaquinol 8 + Dihydroxyacetone phosphate  (cytosol)
   Genes: WP_025742423.1

5. Glucose dehydrogenase (ubiquinone-8 as acceptor) (periplasm)
   Ubiquinone-8 [cytosol] + D-Glucose [periplasm] + H2O [periplasm] -> Ubiquinol-8 [cytosol] + D-Gluconate [periplasm] + H+ [periplasm]
   Genes: WP_025743187.1

6. Nitrite Reductase (NADH), EC 1.7.1.4
   5 H+ + 3 Nicotinamide adenine dinucleotide - reduced + Nitrite -> 2 H2O + 3 Nicotinamide adenine dinucleotide + Ammonium  (cytosol)
   Genes: WP_025739668.1 and WP_025739669.1

7. Thioredoxin reductase (NADPH), EC 1.8.1.9
   H+ + Nicotinamide adenine dinucleotide phosphate - reduced + Oxidized thioredoxin -> Nicotinamide adenine dinucleotide phosphate + Reduced thioredoxin  (cytosol)
   Genes: WP_025740134.1 or WP_025741027.1 or WP_025741139.1 or (WP_025740134.1 and WP_025742348.1) or (WP_025740134.1 and WP_025743088.1)